One subsystem of EMBL GEMs Stenotrophomonas panacihumi JCM 16536, a genome-scale metabolic model of Stenotrophomonas panacihumi JCM 16536: 6 reactions and 4 genes.
The model file names no subsystems; reactions are grouped by the subsystem or pathway that their identifiers have in BiGG, VMH, KEGG or MetaCyc, so a group may be only a fragment of its pathway.

1. Arginase, EC 3.5.3.1
   L-Arginine + H2O → Urea + L Ornithine  (cytosol)
   Genes: WP_057648621.1

2. Ornithine carbamoyltransferase, EC 2.1.3.3
   Carbamoyl phosphate + L Ornithine ⇌ L-Citrulline + H+ + Phosphate  (cytosol)
   Genes: WP_057649335.1

3. Dihydroxy acid dehydratase  2 3 dihydroxy 3 methylpentanoate
   (R)-2,3-Dihydroxy-3-methylpentanoate → H2O + R 2 Oxo 3 methylpentanoate  (cytosol)

4. Isoleucine dehydrogenase, EC 1.4.1.20, 1.4.1.9
   H2O + L-Isoleucine + NAD+ ⇌ H+ + NADH + Ammonium + R 2 Oxo 3 methylpentanoate  (cytosol)
   Genes: WP_057644391.1

5. Histidinol phosphate transaminase, EC 2.6.1.9
   L-Glutamate + 3-(Imidazol-4-yl)-2-oxopropyl phosphate → 2-Oxoglutarate + H+ + L-Histidinol phosphate  (cytosol)
   Genes: WP_057642911.1

6. Methylmalonate semialdehyde dehydrogenase  acylating
   CoA + NAD+ + S Methylmalonate semialdehyde → CO2 + NADH + Propanoyl-CoA  (cytosol)

Subsystem: Amino acids and related molecules